A KEGG organism pathway
Organism: Terrabacter sp. C0L_2 (Prokaryotes > Bacteria > Actinomycetota > Terrabacter)
Genes are placed on KEGG's reference pathway by orthology. The organism may not use every step.

Reaction sequence 1:
(1) D-Fructose 6-phosphate <=> D-Mannose 6-phosphate. D-Mannose 6-phosphate <=> D-Fructose 6-phosphate (R00772, EC 5.3.1.8). Catalysed by mannose-6-phosphate isomerase: U5C87_02670; mannose-1-phosphate guanylyltransferase / mannose-6-phosphate isomerase: U5C87_00295.
(2) D-Mannose 6-phosphate <=> D-Mannose 1-phosphate (R01818, EC 5.4.2.8). Catalysed by phosphomannomutase: U5C87_11240, U5C87_20285.
(3) D-Mannose 1-phosphate => GDP-mannose. GTP + D-Mannose 1-phosphate <=> Diphosphate + GDP-mannose (R00885, EC 2.7.7.13). Catalysed by mannose-1-phosphate guanylyltransferase: U5C87_11100; mannose-1-phosphate guanylyltransferase / mannose-6-phosphate isomerase: U5C87_00295.

Further reactions:
  D-Fructose => D-Fructose 6-phosphate. ATP + D-Fructose <=> ADP + D-Fructose 6-phosphate (R00760, EC 2.7.1.4). Catalysed by fructokinase: U5C87_21065.
  D-Fructose 6-phosphate => D-Fructose 1,6-bisphosphate. ATP + D-Fructose 6-phosphate <=> ADP + D-Fructose 1,6-bisphosphate (R00756, EC 2.7.1.11). Catalysed by ATP-dependent phosphofructokinase / diphosphate-dependent phosphofructokinase: U5C87_07055.
  D-Fructose 1,6-bisphosphate => D-Fructose 6-phosphate. D-Fructose 1,6-bisphosphate + H2O <=> D-Fructose 6-phosphate + Orthophosphate (R00762, EC 3.1.3.11). Catalysed by fructose-1,6-bisphosphatase II: glpX (U5C87_21060).
  D-Fructose 6-phosphate <=> D-Fructose 1,6-bisphosphate. Diphosphate + D-Fructose 6-phosphate <=> Orthophosphate + D-Fructose 1,6-bisphosphate (R00764, EC 2.7.1.90). Catalysed by ATP-dependent phosphofructokinase / diphosphate-dependent phosphofructokinase: U5C87_07055.
  D-Fructose 1,6-bisphosphate <=> D-Glyceraldehyde 3-phosphate. D-Fructose 1,6-bisphosphate <=> Glycerone phosphate + D-Glyceraldehyde 3-phosphate (R01068, EC 4.1.2.13). Catalysed by fructose-bisphosphate aldolase, class II: fbaA (U5C87_01150), U5C87_04970.
  D-Glyceraldehyde 3-phosphate <=> Glycerone phosphate (R01015, EC 5.3.1.1). Catalysed by triosephosphate isomerase (TIM): tpiA (U5C87_13960).
  D-Fructose 1-phosphate <=> Glycerone phosphate + D-Glyceraldehyde (R02568, EC 4.1.2.13). Catalysed by fructose-bisphosphate aldolase, class II: fbaA, U5C87_04970.
  D-Fructose 1-phosphate => D-Fructose 1,6-bisphosphate. ATP + D-Fructose 1-phosphate <=> ADP + D-Fructose 1,6-bisphosphate (R13203, EC 2.7.1.56). Catalysed by 1-phosphofructokinase: pfkB (U5C87_03430).
  D-Fructose => D-Fructose 1-phosphate. Protein N(pi)-phospho-L-histidine + D-Fructose <=> Protein histidine + D-Fructose 1-phosphate (R03232, EC 2.7.1.202). Catalysed by fructose PTS system EIIBC or EIIC component: U5C87_03425.
  alpha-D-Glucose <=> D-Fructose (R00878, EC 5.3.1.5). Catalysed by xylose isomerase: xylA (U5C87_05480).
  D-Sorbitol => alpha-D-Glucose. D-Sorbitol + Oxygen <=> alpha-D-Glucose + Hydrogen peroxide (R11620, EC 1.1.3.41). Catalysed by alditol oxidase: U5C87_21685.
  D-Allose 6-phosphate <=> D-Allulose 6-phosphate (R09030, EC 5.3.1.6). Catalysed by ribose 5-phosphate isomerase B: U5C87_12130.
  Mannitol <=> D-Fructose. Mannitol + NAD+ <=> D-Fructose + NADH + H+ (R00868, EC 1.1.1.67). Catalysed by mannitol 2-dehydrogenase: U5C87_07470.

The pathway described above: Fructose and mannose metabolism - Terrabacter sp. C0L_2
KEGG pathway ted00051
Class: Metabolism > Carbohydrate metabolism

Modules complete in this genome:
  GDP-Man biosynthesis, Fru-6P => GDP-Man (M01000)
